MapMan bin: Protein homeostasis > protein quality control > ER Quality Control (ERQC) machinery > BiP chaperone system > nucleotide exchange factor (Grp170)
Species: Chenopodium quinoa
Database: MapMan bin assignment (PLAZA 5.0)
Identifier: 19.1.1.2.5
Parent bin: Protein homeostasis > protein quality control > ER Quality Control (ERQC) machinery > BiP chaperone system

Genes assigned to this bin (2):
- LOC110734239 (heat shock 70 kDa protein 17-like)
- LOC110732990 (heat shock 70 kDa protein 17-like)
